# Sulfur metabolism - Moraxella nasicaprae
KEGG pathway mnc00920
Organism: Moraxella nasicaprae (Prokaryotes > Bacteria > other Gammaproteobacteria > Moraxella)
Genes are placed on KEGG's reference pathway by orthology. The organism may not use every step.
Class: Metabolism > Energy metabolism

Cysteine biosynthesis, serine => cysteine (module M00021, complete in this genome)
1. L-Serine => O-Acetyl-L-serine. L-Serine + Acetyl-CoA <=> O-Acetyl-L-serine + CoA (R00586, EC 2.3.1.30). Catalysed by serine O-acetyltransferase: cysE (LU297_00620).
2. O-Acetyl-L-serine + Hydrogen sulfide => L-Cysteine. O-Acetyl-L-serine + Hydrogen sulfide <=> L-Cysteine + Acetate (R00897, EC 2.5.1.47). Catalysed by cysteine synthase: cysK (LU297_05210).

Further reactions
* Sulfite <=> Hydrogen sulfide. Hydrogen sulfide + 3 NADP+ + 3 H2O <=> Sulfite + 3 NADPH + 3 H+ (R00858, EC 1.8.1.2). Catalysed by sulfite reductase (NADPH) hemoprotein beta-component: LU297_08970.
* 3-(Methylthio)propanoyl-CoA => 3-(Methylthio)acryloyl-CoA. 3-(Methylthio)propanoyl-CoA + Acceptor <=> 3-(Methylthio)acryloyl-CoA + Reduced acceptor (R11130, EC 1.3.99.41). Catalysed by 3-(methylsulfanyl)propanoyl-CoA dehydrogenase: LU297_05500, LU297_07940.
* O-Succinyl-L-homoserine + Hydrogen sulfide => Succinate + L-Homocysteine. O-Succinyl-L-homoserine + Hydrogen sulfide <=> L-Homocysteine + Succinate (R01288, EC 2.5.1.-). Catalysed by O-succinylhomoserine sulfhydrylase: LU297_00360.
* Thiosulfate => Sulfite. Thiosulfate + Cyanide ion <=> Sulfite + Thiocyanate (R01931, EC 2.8.1.1). Catalysed by thiosulfate sulfurtransferase: LU297_07720.
* L-Homoserine => O-Succinyl-L-homoserine. Succinyl-CoA + L-Homoserine <=> CoA + O-Succinyl-L-homoserine (R01777, EC 2.3.1.46). Catalysed by homoserine O-acetyltransferase/O-succinyltransferase: LU297_07390.
* Taurine => Sulfite. Taurine + 2-Oxoglutarate + Oxygen <=> Sulfite + Aminoacetaldehyde + Succinate + CO2 (R05320, EC 1.14.11.17). Catalysed by taurine dioxygenase: tauD (LU297_05495).

Other genes on the map
* LU297_00365: sulfate ABC transporter substrate-binding protein [K02048]
* cysT (LU297_00370): sulfate ABC transporter permease subunit CysT [K02046]
* cysW (LU297_00375): sulfate ABC transporter permease subunit CysW [K02047]
* cysA (LU297_00380): sulfate ABC transporter ATP-binding protein [K02045; EC 7.3.2.3]

Modules complete in this genome
* Cysteine biosynthesis, serine => cysteine (M00021)
